One subsystem of Gemmobacter-aquarius (paromita98/RECONSTRUCTION-OF-GENOME-SCALE-METABOLIC-MODEL), a genome-scale metabolic model of Paragemmobacter aquarius: 33 reactions.

1. Butanoate:CoA ligase (AMP-forming), EC 6.2.1.3
   ATP + CoA + Butyrate => PPi + H+ + AMP + Butyryl-CoA  (cytosol)
   KEGG R01176; MetaNetX MNXR106852

2. Palmitate:CoA ligase (AMP-forming), EC 6.2.1.3
   ATP + CoA + Palmitate => PPi + H+ + AMP + Palmitoyl-CoA  (cytosol)
   KEGG R01280; MetaNetX MNXR99153

3. FACOAL140(ISO), EC 6.2.1.3
   ATP + CoA + fa1 => PPi + AMP + fa1coa  (cytosol)

4. FACOAL150(anteiso), EC 6.2.1.3
   ATP + CoA + fa4 => PPi + AMP + fa4coa  (cytosol)

5. FACOAL150(ISO), EC 6.2.1.3
   ATP + CoA + fa3 => PPi + AMP + fa3coa  (cytosol)

6. FACOAL160(ISO), EC 6.2.1.3
   ATP + CoA + fa6 => PPi + AMP + fa6coa  (cytosol)

7. FACOAL170(anteiso), EC 6.2.1.3
   ATP + CoA + fa12 => PPi + AMP + fa12coa  (cytosol)

8. FACOAL170(ISO), EC 6.2.1.3
   ATP + CoA + fa11 => PPi + AMP + fa11coa  (cytosol)

9. acyl-coenzyme A ligase, EC 6.2.1.3
   ATP + CoA + Myristic acid => PPi + H+ + AMP + Myristoyl-CoA  (cytosol)

10. fatty-acid-CoA ligase (decanoate transport via vectoral Co-A coupling), EC 6.2.1.3
   ATP [cytosol] + CoA [cytosol] + H+ [extracellular space] + Decanoate [extracellular space] => PPi [cytosol] + 2 H+ [cytosol] + AMP [cytosol] + Decanoyl-CoA [cytosol]

11. fatty-acid-CoA ligase (dodecanoate transport via vectoral Co-A coupling), EC 6.2.1.3
   ATP [cytosol] + CoA [cytosol] + H+ [extracellular space] + ddca [extracellular space] => PPi [cytosol] + 2 H+ [cytosol] + AMP [cytosol] + Lauroyl-CoA [cytosol]

12. fatty-acid-CoA ligase (tetradecanoate transport via vectoral Co-A coupling), EC 6.2.1.3
   ATP [cytosol] + CoA [cytosol] + H+ [extracellular space] + Myristic acid [extracellular space] => PPi [cytosol] + 2 H+ [cytosol] + AMP [cytosol] + Myristoyl-CoA [cytosol]

13. fatty-acid-CoA ligase (tetradecenoate transport via vectoral Co-A coupling), EC 6.2.1.3
   ATP [cytosol] + CoA [cytosol] + H+ [extracellular space] + tetradecenoate [extracellular space] => PPi [cytosol] + H+ [cytosol] + AMP [cytosol] + Tetradecenoyl-CoA [cytosol]

14. fatty-acid-CoA ligase (hexadecanoate transport via vectoral Co-A coupling), EC 6.2.1.3
   ATP [cytosol] + CoA [cytosol] + H+ [extracellular space] + Palmitate [extracellular space] => PPi [cytosol] + 2 H+ [cytosol] + AMP [cytosol] + Palmitoyl-CoA [cytosol]

15. fatty-acid-CoA ligase (hexadecenoate transport via vectoral Co-A coupling), EC 6.2.1.3
   ATP [cytosol] + CoA [cytosol] + H+ [extracellular space] + hexadecenoate [extracellular space] => PPi [cytosol] + H+ [cytosol] + AMP [cytosol] + Hexadecenoyl-CoA [cytosol]

16. fatty-acid-CoA ligase (octadecanoate transport via vectoral Co-A coupling), EC 6.2.1.3
   ATP [cytosol] + CoA [cytosol] + H+ [extracellular space] + ocdca [extracellular space] => PPi [cytosol] + 2 H+ [cytosol] + AMP [cytosol] + strcoa [cytosol]

17. fatty-acid-CoA ligase (octadecenoate transport via vectoral Co-A coupling), EC 6.2.1.3
   ATP [cytosol] + CoA [cytosol] + H+ [extracellular space] + octadecenoate [extracellular space] => PPi [cytosol] + H+ [cytosol] + AMP [cytosol] + Octadecenoyl-CoA [cytosol]

18. fatty-acid-CoA ligase (hexanoate transport via vectoral Co-A coupling), EC 6.2.1.3
   ATP [cytosol] + CoA [cytosol] + H+ [extracellular space] + Hexanoate [extracellular space] => PPi [cytosol] + 2 H+ [cytosol] + AMP [cytosol] + Hexanoyl-CoA [cytosol]

19. fatty-acid-CoA ligase (octanoate transport via vectoral Co-A coupling), EC 6.2.1.3
   ATP [cytosol] + CoA [cytosol] + H+ [extracellular space] + octanoate [extracellular space] => PPi [cytosol] + 2 H+ [cytosol] + AMP [cytosol] + Octanoyl-CoA [cytosol]

20. octanoyl-CoA ligase, EC 6.2.1.3
   ATP + CoA + octanoate => PPi + H+ + AMP + Octanoyl-CoA  (cytosol)
   MetaNetX MNXR99205

21. fatty-acid--CoA ligase (octadecynoate), EC 6.2.1.3
   ATP + CoA + octadecynoate => PPi + AMP + Octadecynoyl-CoA  (cytosol)

22. acyl-coenzyme A ligase, EC 6.2.1.3
   ATP + CoA + ocdca => PPi + H+ + AMP + strcoa  (cytosol)
   MetaNetX MNXR99164

23. acyl-coenzyme A ligase, EC 6.2.1.3
   ATP + CoA + ddca => PPi + H+ + AMP + Lauroyl-CoA  (cytosol)
   MetaNetX MNXR120051

24. fatty-acid--CoA ligase (decanoate), peroxisomal, EC 6.2.1.3
   ATP + CoA + Decanoate => PPi + H+ + AMP + Decanoyl-CoA  (cytosol)
   MetaNetX MNXR118203

25. fatty-acid--CoA ligase (Iso-C16:1), EC 6.2.1.3
   ATP + CoA + Fatty acid (Iso-C16:1) <=> PPi + H+ + AMP + Iso-C16:1 CoA  (cytosol)

26. fatty-acid--CoA ligase (anteiso-C17:1), EC 6.2.1.3
   ATP + CoA + Fatty acid (Anteiso-C17:1) <=> PPi + H+ + AMP + Anteiso-C17:1 CoA  (cytosol)

27. fatty-acid--CoA ligase (Iso-C17:1), EC 6.2.1.3
   ATP + CoA + Fatty acid (Iso-C17:1) <=> PPi + H+ + AMP + Iso-C17:1 CoA  (cytosol)

28. fatty-acid--CoA ligase (Iso-C14:0), EC 6.2.1.3
   ATP + CoA + fa1 => PPi + AMP + Iso-C14:0 CoA  (cytosol)

29. fatty-acid--CoA ligase (anteiso-C15:0), EC 6.2.1.3
   ATP + CoA + fa4 => PPi + AMP + Anteiso-C15:0 CoA  (cytosol)

30. fatty-acid--CoA ligase (Iso-C15:0), EC 6.2.1.3
   ATP + CoA + fa3 => PPi + AMP + Iso-C15:0 CoA  (cytosol)

31. fatty-acid--CoA ligase (Iso-C16:0), EC 6.2.1.3
   ATP + CoA + fa6 => PPi + AMP + Iso-C16:0 CoA  (cytosol)

32. fatty-acid--CoA ligase (Iso-C17:0), EC 6.2.1.3
   ATP + CoA + fa11 => PPi + AMP + Iso-C17:0 CoA  (cytosol)

33. acyl coa transferase (c18:1(c9)), EC 6.2.1.3
   ATP + CoA + Oleate => PPi + H+ + AMP + cis-octadec-9-enoyl-coa  (cytosol)
   MetaNetX MNXR122919

Subsystem: alkane biosynthesis II